Organism: Mus musculus (translated from human by orthology)
Modification: phosphorylation
Evidence: text mining, prediction, high-throughput screens or automatic expansion of pathway diagrams; not curated as such by hand; the effect may be indirect

Proteins and sites reported downstream:
- Dnm1l: Ser616 [REACH; PMID 32484300, 33546409]; Ser643 [REACH; PMID 28060722, 32351292]
- Hdac3: Ser424 [REACH, RLIMS-P; PMID 25305081, 32630630]
- Mfn2: Thr111 [REACH, Sparser; PMID 24328763, 25132912, 26611876, 26992930, 28190190, 28684211, 29674596, 29971063, 32478067, 32671064, 33546409]; Ser378 [REACH, Sparser; PMID 29674596, 32214047, 33546409]
- Ndufa10: Ser250 [REACH, Sparser; PMID 33498615]
- Rab13: Ser111 [REACH; PMID 28017782]
- Slc8b1: Ser258 [REACH]
- Tbk1: Ser172 [REACH, Sparser; PMID 28401475]
- Tp53: Ser389 [REACH, RLIMS-P, Sparser; PMID 29033320, 31225443]

Upstream protein: Pink1
Protein name: Serine/threonine-protein kinase PINK1, mitochondrial